Organism: Manihot esculenta. Proteins placed by automatic annotation (unreviewed entries).

Member: phosphoenolpyruvate carboxykinase (ATP) (EC 4.1.1.49). Genes: MANES_12G120100v8 (A0A2C9UWX9), MANES_09G128000v8 (A0A2C9VAH9)
  oxaloacetate + ATP = phosphoenolpyruvate + ADP + CO2 [RHEA:18617]

Pathway: gluconeogenesis (carbohydrate biosynthesis) in Manihot esculenta.
